Protein export - Mycobacterium vicinigordonae
KEGG pathway mgor03060
Organism: Mycobacterium vicinigordonae (Prokaryotes > Bacteria > Actinomycetota > Mycobacterium)
Genes are placed on KEGG's reference pathway by orthology. The organism may not use every step.
Class: Genetic Information Processing > Folding, sorting and degradation

The protein export is the active transport of proteins from the cytoplasm to the exterior of the cell, or to the periplasmic compartment in Gram-negative bacteria. The sec dependent pathway is the general protein export system that transports newly synthesized proteins into or across the cell membrane. The translocation channel is formed from a conserved trimeric membrane protein complex, called the Sec61/SecY complex. The twin-arginine translocation (Tat) pathway is another protein transport system that transports folded proteins in bacteria, archaea, and chloroplasts. Many Tat systems comprise three functionally different membrane proteins, TatA, TatB, and TatC, but TatA and TatE seem to have overlapping functions, with TatA having by far the more important role.

Genes:
- secY (H0P51_05340): preprotein translocase subunit SecY [K03076]
- secE (H0P51_04845): preprotein translocase subunit SecE [K03073]
- secG (H0P51_12180): preprotein translocase subunit SecG [K03075]
- secD (H0P51_11595): protein translocase subunit SecD [K03072]
- secF (H0P51_11600): protein translocase subunit SecF [K03074]
- yajC (H0P51_11590): preprotein translocase subunit YajC [K03210]
- yidC (H0P51_28180): membrane protein insertase YidC [K03217]
- secA (H0P51_06475): preprotein translocase subunit SecA [K03070; EC 7.4.2.8]
- secA2 (H0P51_14675): accessory Sec system translocase SecA2 [K03070; EC 7.4.2.8]
- ffh (H0P51_09980): signal recognition particle protein [K03106; EC 3.6.5.4]
- ffs (H0P51_26785): signal recognition particle sRNA small type [K01983]
- ftsY (H0P51_09940): signal recognition particle-docking protein FtsY [K03110]
- H0P51_16935: ArsA family ATPase [K01551; EC 7.3.2.7, 7.3.-.-]
- tatA (H0P51_16500): Sec-independent protein translocase subunit TatA [K03116]
- tatB (H0P51_21310): Sec-independent protein translocase subunit TatB [K03117]
- tatC (H0P51_16495): twin-arginine translocase subunit TatC [K03118]
- lepB (H0P51_10045): signal peptidase I [K03100; EC 3.4.21.89]
- H0P51_12675: signal peptidase II [K03101; EC 3.4.23.36]
